# Citrate cycle (TCA cycle) - Blastococcus brunescens
KEGG pathway bbrg00020
Organism: Blastococcus brunescens (Prokaryotes > Bacteria > Actinomycetota > Blastococcus)
Projected from a reference pathway through KEGG orthologs, so not all of it need apply to this organism.
Class: Metabolism > Carbohydrate metabolism

Citrate cycle, first carbon oxidation, oxaloacetate => 2-oxoglutarate (module M00010, complete in this genome):
(1) Oxaloacetate + Acetyl-CoA <=> Citrate. Citrate + CoA <=> Acetyl-CoA + H2O + Oxaloacetate (R00351, EC 2.3.3.1). Catalysed by citrate synthase: U6N30_02310, U6N30_03410.
(2) Citrate <=> Isocitrate. Citrate <=> cis-Aconitate + H2O (R01325, EC 4.2.1.3). Catalysed by aconitate hydratase A / 2-methylisocitrate dehydratase: U6N30_17330. Then: Isocitrate <=> cis-Aconitate + H2O (R01900, EC 4.2.1.3). Catalysed by aconitate hydratase A / 2-methylisocitrate dehydratase: U6N30_17330. Alternatively: Citrate <=> Isocitrate (R01324, EC 4.2.1.3). Catalysed by aconitate hydratase A / 2-methylisocitrate dehydratase: U6N30_17330.
(3) Isocitrate => 2-Oxoglutarate. Isocitrate + NADP+ <=> Oxalosuccinate + NADPH + H+ (R01899, EC 1.1.1.42). Catalysed by isocitrate dehydrogenase: U6N30_24585. Then: Oxalosuccinate <=> 2-Oxoglutarate + CO2 (R00268, EC 1.1.1.42). Catalysed by isocitrate dehydrogenase: U6N30_24585. Alternatively: Isocitrate + NADP+ <=> 2-Oxoglutarate + CO2 + NADPH + H+ (R00267, EC 1.1.1.42). Catalysed by isocitrate dehydrogenase: U6N30_24585.

Citrate cycle (TCA cycle, Krebs cycle) (module M00009, partly present):
(1) Acetyl-CoA + Oxaloacetate <=> Citrate. Reaction R00351 (U6N30_02310, U6N30_03410), as in step 1 of module M00010.
(2) Citrate <=> Isocitrate. Reaction R01325 (U6N30_17330), as in step 2 of module M00010. Then: Reaction R01900 (U6N30_17330), as in step 2 of module M00010. Alternatively: Reaction R01324 (U6N30_17330), as in step 2 of module M00010.
(3) Isocitrate => 2-Oxoglutarate. Reaction R01899 (U6N30_24585), as in step 3 of module M00010. Then: Reaction R00268 (U6N30_24585), as in step 3 of module M00010. Alternatively: Reaction R00267 (U6N30_24585), as in step 3 of module M00010.
(4) 2-Oxoglutarate + Enzyme N6-(lipoyl)lysine => [Dihydrolipoyllysine-residue succinyltransferase] S-succinyldihydrolipoyllysine. Reaction R00621 then R03316 or R01700. No gene is listed for this step.
(5) [Dihydrolipoyllysine-residue succinyltransferase] S-succinyldihydrolipoyllysine <=> Succinyl-CoA + Enzyme N6-(dihydrolipoyl)lysine. Reaction R02570. No gene is listed for this step.
(6) Enzyme N6-(dihydrolipoyl)lysine <=> Enzyme N6-(lipoyl)lysine. Enzyme N6-(dihydrolipoyl)lysine + NAD+ <=> Enzyme N6-(lipoyl)lysine + NADH + H+ (R07618, EC 1.8.1.4). Catalysed by dihydrolipoyl dehydrogenase: lpdA (U6N30_10665).
* Alternative to steps 4-5: 2-Oxoglutarate <=> Succinyl-CoA. 2 Reduced ferredoxin + Succinyl-CoA + CO2 + 2 H+ <=> 2 Oxidized ferredoxin + 2-Oxoglutarate + CoA (R01197, EC 1.2.7.11, 1.2.7.3). Catalysed by 2-oxoglutarate/2-oxoacid ferredoxin oxidoreductase subunit alpha: U6N30_25485; 2-oxoglutarate/2-oxoacid ferredoxin oxidoreductase subunit beta: U6N30_25495.
(7) Succinyl-CoA <=> Succinate. ATP + Succinate + CoA <=> ADP + Orthophosphate + Succinyl-CoA (R00405, EC 6.2.1.5). Catalysed by succinyl-CoA synthetase alpha subunit: sucD (U6N30_24635); succinyl-CoA synthetase beta subunit: U6N30_24645.
(8) Succinate <=> Fumarate. Quinone + Succinate <=> Hydroquinone + Fumarate (R02164, EC 1.3.5.1). Catalysed by succinate dehydrogenase iron-sulfur subunit: U6N30_03800; succinate dehydrogenase cytochrome b subunit: U6N30_03900.
(9) Fumarate <=> (S)-Malate. (S)-Malate <=> Fumarate + H2O (R01082, EC 4.2.1.2). Catalysed by fumarate hydratase, class II: U6N30_03465.
(10) (S)-Malate <=> Oxaloacetate. (S)-Malate + NAD+ <=> Oxaloacetate + NADH + H+ (R00342, EC 1.1.1.37). Catalysed by malate dehydrogenase: mdh (U6N30_24590).

Further reactions:
* Pyruvate <=> Acetyl-CoA. 2 Reduced ferredoxin + Acetyl-CoA + CO2 + 2 H+ <=> 2 Oxidized ferredoxin + Pyruvate + CoA (R01196, EC 1.2.7.11). Catalysed by 2-oxoglutarate/2-oxoacid ferredoxin oxidoreductase subunit alpha: U6N30_25485; 2-oxoglutarate/2-oxoacid ferredoxin oxidoreductase subunit beta: U6N30_25495.

Modules complete in this genome:
* Citrate cycle, first carbon oxidation, oxaloacetate => 2-oxoglutarate (M00010)
